UTP and CTP dephosphorylation II

Organism: Eutrema salsugineum
Source: EsalsugineumCyc enzyme list, placed on PMN pathways by enzyme name (computationally predicted pathway/genome database)

Identifier: PWY-7177
Synonyms: pyrimidine nucleotides dephosphorylation
Pathway class: UTP and CTP Dephosphorylation
Evidence in the reference record: computational

Summary (from the reference record of this pathway):
The key enzyme of this pathway is apyrase (EC 3.6.1.5, apyrase). Apyrases are active against both di- and triphosphate nucleotides (NDPs and NTPs) and hydrolyze NTPs to nucleotide monophosphates (NMPs) in two distinct successive phosphate-releasing steps, with NDPs as intermediates. They are widely distributed in eukaryotic cells from yeast [PMID 10409709] to mammals [PMID 9556635], but similar enzymes have also been reported in bacteria [PMID 15576788]. They differ from ATPases, which specifically hydrolyze ATP, by hydrolyzing both ATP and ADP (although the relative rates of ATP and ADP hydrolysis differ depending on the species) [PMID 8611638]. Apyrases can be divided into ecto-apyrases, in which the catalytic domain is outside the cell [PMID 7721538], and endo-apyrases, with the catalytic site inside the cell [PMID 8611638]. Ecto-apyrases participate in neurotransmission, blood platelet aggregation, and pressure regulation. Endo-apyrases are involved in protein glycosylation and sugar level control and in regulation of membrane integrity. Apyrases are well studied in lower [PMID 8703025, 10409709, 12686557] and higher eukaryotes [PMID 9364474, 11985621, 15122917, 16752921], and less so in plants [PMID 8579614, 17434987]. They appear to be absent from bacteria and archaea. Apyrases are involved in many functions, and the pathway may be utilized in different capacities depending on specific cases. One case that has been studied involves protein and lipid glycosylation within the Golgi apparatus. NDP-sugars are synthesized in the cytosol and translocated into the Golgi lumen via specific membrane carriers. After transfer of sugar residues to proteins and lipids by galactosyltransferases, the resulting NDPs is likely hydrolyzed by the apyrases to NMPs. In this way, the NDPs, which are highly inhibitory to galactosyltransferases, do not accumulate in the lumen of the Golgi apparatus. The NMPs then exit the Golgi lumen by exchange with new cytosolic NDP-sugars via an anti-porter [PMID 9204706, 10409709].

Reaction steps:
1. ATP + UTP + L-glutamine + H2O => 2 H+ + ADP + phosphate + CTP + L-glutamate (EC 6.3.4.2; CTPSYN-RXN)
   enzyme: CTP synthetase, encoded by THHALV10007135M.G, THHALV10020355M.G, THHALV10028554M.G, THHALV10016409M.G, THHALV10024728M.G
2. 2 H2O + CTP => 2 H+ + 2 phosphate + CMP (EC 3.6.1.5; RXN-12200)
   no enzyme is linked to this step in the database
3. 2 H2O + UTP => 2 H+ + 2 phosphate + UMP (EC 3.6.1.5; RXN-12199)
   no enzyme is linked to this step in the database

Genes (5): THHALV10007135M.G, THHALV10020355M.G, THHALV10028554M.G, THHALV10016409M.G, THHALV10024728M.G
